# Monobactam biosynthesis - Janibacter limosus
KEGG pathway jli00261
Organism: Janibacter limosus (Prokaryotes > Bacteria > Actinomycetota > Janibacter)
Projected from a reference pathway through KEGG orthologs, so not all of it need apply to this organism.
Only part of this genome's gene assignments is listed here.
Class: Metabolism > Biosynthesis of other secondary metabolites

Reactions:
- L-Aspartate => 4-Phospho-L-aspartate. ATP + L-Aspartate <=> ADP + 4-Phospho-L-aspartate (R00480, EC 2.7.2.4). Catalysed by aspartate kinase: EXU32_01185.
- Sulfate => Adenylyl sulfate. ATP + Sulfate <=> Diphosphate + Adenylyl sulfate (R00529, EC 2.7.7.4). Catalysed by sulfate adenylyltransferase subunit 1: EXU32_10855; sulfate adenylyltransferase subunit 2: cysD (EXU32_10850).
- Pyruvate + L-Aspartate 4-semialdehyde => (2S,4S)-4-Hydroxy-2,3,4,5-tetrahydrodipicolinate. L-Aspartate 4-semialdehyde + Pyruvate <=> (2S,4S)-4-Hydroxy-2,3,4,5-tetrahydrodipicolinate + H2O (R10147, EC 4.3.3.7). Catalysed by 4-hydroxy-tetrahydrodipicolinate synthase: dapA (EXU32_04370), dapA (EXU32_07025), EXU32_08400.
- (2S,4S)-4-Hydroxy-2,3,4,5-tetrahydrodipicolinate => 2,3,4,5-Tetrahydrodipicolinate. 2,3,4,5-Tetrahydrodipicolinate + NAD+ + H2O <=> (2S,4S)-4-Hydroxy-2,3,4,5-tetrahydrodipicolinate + NADH + H+ (R04198, EC 1.17.1.8). Catalysed by 4-hydroxy-tetrahydrodipicolinate reductase: EXU32_04320.
- (2S,4S)-4-Hydroxy-2,3,4,5-tetrahydrodipicolinate => 2,3,4,5-Tetrahydrodipicolinate. 2,3,4,5-Tetrahydrodipicolinate + NADP+ + H2O <=> (2S,4S)-4-Hydroxy-2,3,4,5-tetrahydrodipicolinate + NADPH + H+ (R04199, EC 1.17.1.8). Catalysed by 4-hydroxy-tetrahydrodipicolinate reductase: EXU32_04320.

Other genes on the map:
- EXU32_01190: aspartate-semialdehyde dehydrogenase [K00133; EC 1.2.1.11]
- EXU32_04845: aspartate-semialdehyde dehydrogenase [K00133; EC 1.2.1.11]
